A KEGG organism pathway
Organism: Lacticaseibacillus chiayiensis (Prokaryotes > Bacteria > Bacilli > Lacticaseibacillus)
Genes are placed on KEGG's reference pathway by orthology. The organism may not use every step.

Reactions
Catechol => 2-Hydroxymuconate semialdehyde. Catechol + Oxygen <=> 2-Hydroxymuconate semialdehyde (R00816, EC 1.13.11.2). Catalysed by catechol 2,3-dioxygenase: KG086_04890.
2-Hydroxymuconate <=> gamma-Oxalocrotonate (R03966, EC 5.3.2.6). Catalysed by 4-oxalocrotonate tautomerase: KG086_06580.
2-Carboxy-2,5-dihydro-5-oxofuran-2-acetate <=> 2-Oxo-2,3-dihydrofuran-5-acetate. 2-Carboxy-2,5-dihydro-5-oxofuran-2-acetate <=> 2-Oxo-2,3-dihydrofuran-5-acetate + CO2 (R03470, EC 4.1.1.44). Catalysed by 4-carboxymuconolactone decarboxylase: KG086_05190.
Acetoacetyl-CoA => Acetyl-CoA. 2 Acetyl-CoA <=> CoA + Acetoacetyl-CoA (R00238, EC 2.3.1.9). Catalysed by acetyl-CoA C-acetyltransferase: KG086_07890.
Glutaconyl-1-CoA => Crotonoyl-CoA. Glutaconyl-1-CoA <=> Crotonoyl-CoA + CO2 (R03028, EC 1.3.8.6, 7.2.4.5). Catalysed by carboxybiotin decarboxylase: KG086_08260; glutaconyl-CoA/methylmalonyl-CoA decarboxylase subunit gamma: KG086_08265.
3-Sulfocatechol => 2-Hydroxymuconate. 3-Sulfocatechol + Oxygen + H2O <=> 2-Hydroxymuconate + Sulfite (R07795, EC 1.13.11.2). Catalysed by catechol 2,3-dioxygenase: KG086_04890.

Name of this pathway: Benzoate degradation - Lacticaseibacillus chiayiensis
KEGG pathway lchi00362
Class: Metabolism > Xenobiotics biodegradation and metabolism
